Pathway: Peptidoglycan biosynthesis - Agromyces aureus
KEGG pathway agy00550
Organism: Agromyces aureus (Prokaryotes > Bacteria > Actinomycetota > Agromyces)
The steps and any description are KEGG's general ones. This genome's genes are matched to them by orthology.
Class: Metabolism > Glycan biosynthesis and metabolism

[Reactions]
  UDP-N-acetyl-alpha-D-glucosamine => UDP-N-acetyl-3-(1-carboxyvinyl)-D-glucosamine. Phosphoenolpyruvate + UDP-N-acetyl-alpha-D-glucosamine <=> UDP-N-acetyl-3-(1-carboxyvinyl)-D-glucosamine + Orthophosphate (R00660, EC 2.5.1.7). Catalysed by UDP-N-acetylglucosamine 1-carboxyvinyltransferase: ATC03_08255.
  UDP-N-acetyl-3-(1-carboxyvinyl)-D-glucosamine => UDP-N-acetylmuramate. UDP-N-acetylmuramate + NAD+ <=> UDP-N-acetyl-3-(1-carboxyvinyl)-D-glucosamine + NADH + H+ (R03191, EC 1.3.1.98). Catalysed by UDP-N-acetylmuramate dehydrogenase: ATC03_02700.
  UDP-N-acetylmuramate => UDP-N-acetylmuramoyl-L-alanine. ATP + UDP-N-acetylmuramate + L-Alanine <=> ADP + Orthophosphate + UDP-N-acetylmuramoyl-L-alanine (R03193, EC 6.3.2.8). Catalysed by UDP-N-acetylmuramate--alanine ligase: ATC03_11540.
  UDP-N-acetylmuramoyl-L-alanine => UDP-N-acetylmuramoyl-L-alanyl-D-glutamate. ATP + UDP-N-acetylmuramoyl-L-alanine + D-Glutamate <=> ADP + Orthophosphate + UDP-N-acetylmuramoyl-L-alanyl-D-glutamate (R02783, EC 6.3.2.9). Catalysed by UDP-N-acetylmuramoylalanine--D-glutamate ligase: murD (ATC03_11555).
  UDP-N-acetylmuramoyl-L-alanyl-gamma-D-glutamyl-L-lysine + D-Alanyl-D-alanine => UDPMurNAc(oyl-L-Ala-D-gamma-Glu-L-Lys-D-Ala-D-Ala). ATP + UDP-N-acetylmuramoyl-L-alanyl-gamma-D-glutamyl-L-lysine + D-Alanyl-D-alanine <=> ADP + Orthophosphate + UDPMurNAc(oyl-L-Ala-D-gamma-Glu-L-Lys-D-Ala-D-Ala) (R04573, EC 6.3.2.10). Catalysed by UDP-N-acetylmuramoyl-tripeptide--D-alanyl-D-alanine ligase: ATC03_11565.
  UDPMurNAc(oyl-L-Ala-D-gamma-Glu-L-Lys-D-Ala-D-Ala) + di-trans,poly-cis-Undecaprenyl phosphate => MurAc(oyl-L-Ala-D-gamma-Glu-L-Lys-D-Ala-D-Ala)-diphospho-undecaprenol. UDPMurNAc(oyl-L-Ala-D-gamma-Glu-L-Lys-D-Ala-D-Ala) + di-trans,poly-cis-Undecaprenyl phosphate <=> UMP + MurAc(oyl-L-Ala-D-gamma-Glu-L-Lys-D-Ala-D-Ala)-diphospho-undecaprenol (R05629, EC 2.7.8.13). Catalysed by phospho-N-acetylmuramoyl-pentapeptide-transferase: ATC03_11560.
  MurAc(oyl-L-Ala-D-gamma-Glu-L-Lys-D-Ala-D-Ala)-diphospho-undecaprenol => Undecaprenyl-diphospho-N-acetylmuramoyl-(N-acetylglucosamine)-L-alanyl-gamma-D-glutamyl-L-lysyl-D-alanyl-D-alanine. MurAc(oyl-L-Ala-D-gamma-Glu-L-Lys-D-Ala-D-Ala)-diphospho-undecaprenol + UDP-N-acetyl-alpha-D-glucosamine <=> Undecaprenyl-diphospho-N-acetylmuramoyl-(N-acetylglucosamine)-L-alanyl-gamma-D-glutamyl-L-lysyl-D-alanyl-D-alanine + UDP (R05662, EC 2.4.1.227). Catalysed by UDP-N-acetylglucosamine--N-acetylmuramyl-(pentapeptide) pyrophosphoryl-undecaprenol N-acetylglucosamine transferase: ATC03_11545.
  Undecaprenyl-diphospho-N-acetylmuramoyl-(N-acetylglucosamine)-L-alanyl-gamma-D-glutamyl-L-lysyl-D-alanyl-D-alanine => Undecaprenyl-diphospho-N-acetylmuramoyl-(N-acetylglucosamine)-L-alanyl-D-isoglutaminyl-L-lysyl-D-alanyl-D-alanine. ATP + Undecaprenyl-diphospho-N-acetylmuramoyl-(N-acetylglucosamine)-L-alanyl-gamma-D-glutamyl-L-lysyl-D-alanyl-D-alanine + Ammonia <=> ADP + Orthophosphate + Undecaprenyl-diphospho-N-acetylmuramoyl-(N-acetylglucosamine)-L-alanyl-D-isoglutaminyl-L-lysyl-D-alanyl-D-alanine (R05030, EC 6.3.5.13). Catalysed by lipid II isoglutaminyl synthase (glutamine-hydrolysing): ATC03_10375.
  UDP-N-acetylmuramoyl-L-alanyl-D-glutamate => UDP-N-acetylmuramoyl-L-alanyl-gamma-D-glutamyl-meso-2,6-diaminopimelate. ATP + UDP-N-acetylmuramoyl-L-alanyl-D-glutamate + meso-2,6-Diaminoheptanedioate <=> ADP + Orthophosphate + UDP-N-acetylmuramoyl-L-alanyl-gamma-D-glutamyl-meso-2,6-diaminopimelate (R02788, EC 6.3.2.13). Catalysed by UDP-N-acetylmuramoyl-L-alanyl-D-glutamate--2,6-diaminopimelate ligase: ATC03_11570.
  UDP-N-acetylmuramoyl-L-alanyl-gamma-D-glutamyl-meso-2,6-diaminopimelate + D-Alanyl-D-alanine => UDP-N-acetylmuramoyl-L-alanyl-D-glutamyl-6-carboxy-L-lysyl-D-alanyl-D-alanine. ATP + UDP-N-acetylmuramoyl-L-alanyl-gamma-D-glutamyl-meso-2,6-diaminopimelate + D-Alanyl-D-alanine <=> ADP + Orthophosphate + UDP-N-acetylmuramoyl-L-alanyl-D-glutamyl-6-carboxy-L-lysyl-D-alanyl-D-alanine (R04617, EC 6.3.2.10). Catalysed by UDP-N-acetylmuramoyl-tripeptide--D-alanyl-D-alanine ligase: ATC03_11565.
  UDP-N-acetylmuramoyl-L-alanyl-D-glutamyl-6-carboxy-L-lysyl-D-alanyl-D-alanine + di-trans,poly-cis-Undecaprenyl phosphate => Undecaprenyl-diphospho-N-acetylmuramoyl-L-alanyl-D-glutamyl-meso-2,6-diaminopimeloyl-D-alanyl-D-alanine. UDP-N-acetylmuramoyl-L-alanyl-D-glutamyl-6-carboxy-L-lysyl-D-alanyl-D-alanine + di-trans,poly-cis-Undecaprenyl phosphate <=> UMP + Undecaprenyl-diphospho-N-acetylmuramoyl-L-alanyl-D-glutamyl-meso-2,6-diaminopimeloyl-D-alanyl-D-alanine (R05630, EC 2.7.8.13). Catalysed by phospho-N-acetylmuramoyl-pentapeptide-transferase: ATC03_11560.
  Undecaprenyl-diphospho-N-acetylmuramoyl-L-alanyl-D-glutamyl-meso-2,6-diaminopimeloyl-D-alanyl-D-alanine => Undecaprenyl-diphospho-N-acetylmuramoyl-(N-acetylglucosamine)-L-alanyl-D-glutamyl-meso-2,6-diaminopimeloyl-D-alanyl-D-alanine. Undecaprenyl-diphospho-N-acetylmuramoyl-L-alanyl-D-glutamyl-meso-2,6-diaminopimeloyl-D-alanyl-D-alanine + UDP-N-acetyl-alpha-D-glucosamine <=> Undecaprenyl-diphospho-N-acetylmuramoyl-(N-acetylglucosamine)-L-alanyl-D-glutamyl-meso-2,6-diaminopimeloyl-D-alanyl-D-alanine + UDP (R05032, EC 2.4.1.227). Catalysed by UDP-N-acetylglucosamine--N-acetylmuramyl-(pentapeptide) pyrophosphoryl-undecaprenol N-acetylglucosamine transferase: ATC03_11545.
  UDP-N-acetyl-3-(1-carboxyvinyl)-D-glucosamine => UDP-N-acetylmuramate. UDP-N-acetylmuramate + NADP+ <=> UDP-N-acetyl-3-(1-carboxyvinyl)-D-glucosamine + NADPH + H+ (R03192, EC 1.3.1.98). Catalysed by UDP-N-acetylmuramate dehydrogenase: ATC03_02700.
  D-Alanine <=> D-Alanyl-D-alanine. ATP + 2 D-Alanine <=> ADP + Orthophosphate + D-Alanyl-D-alanine (R01150, EC 6.3.2.4). Catalysed by D-alanine-D-alanine ligase: ATC03_08270, ATC03_19615.
  trans,trans-Farnesyl diphosphate => di-trans,poly-cis-Undecaprenyl diphosphate. trans,trans-Farnesyl diphosphate + 8 Isopentenyl diphosphate <=> di-trans,poly-cis-Undecaprenyl diphosphate + 8 Diphosphate (R06447, EC 2.5.1.31). Catalysed by undecaprenyl diphosphate synthase: ATC03_11270.
  di-trans,poly-cis-Undecaprenyl diphosphate => di-trans,poly-cis-Undecaprenyl phosphate. di-trans,poly-cis-Undecaprenyl diphosphate + H2O <=> di-trans,poly-cis-Undecaprenyl phosphate + Orthophosphate (R05627, EC 3.6.1.27). Catalysed by undecaprenyl-diphosphatase: ATC03_10115.

[Other genes on the map]
  ATC03_00105: cell division protein FtsW [K03588; EC 2.4.99.28]
  ATC03_11550: cell division protein FtsW [K03588; EC 2.4.99.28]
  ATC03_11575: hypothetical protein [K03587; EC 3.4.16.4]
  ATC03_00100: cell division protein FtsI [K05364]
  ATC03_08685: hypothetical protein [K07258; EC 3.4.16.4]
  ATC03_10050: hypothetical protein [K07258; EC 3.4.16.4]
  ATC03_14700: D-alanyl-D-alanine carboxypeptidase [K07259; EC 3.4.16.4, 3.4.21.-]
  ATC03_01315: hypothetical protein [K07260; EC 3.4.17.14]
  ATC03_11885: peptidase M15 [K07260; EC 3.4.17.14]
